FAD biosynthesis in Rodentibacter ratti

Class: Cofactor biosynthesis. Proteins placed by automatic annotation (unreviewed entries).

Sub-pathway: FAD from FMN
Step 1 of 1: FAD synthase (EC 2.7.7.2); riboflavin kinase (EC 2.7.1.26). Genes: BKG92_05385 (A0A1V3KYS3)
  FMN + ATP + H(+) = FAD + diphosphate [RHEA:17237]
  riboflavin + ATP = FMN + ADP + H(+) [RHEA:14357]
